A KEGG organism pathway
Organism: Eublepharis macularius (Leopard gecko) (Eukaryotes > Animals > Reptiles > Squamata)
Projected from a reference pathway through KEGG orthologs, so not all of it need apply to this organism.

Interactions and regulation (reference wiring, genes placed by orthology)
- Key: -> activation, -| inhibition, => induced expression, =| repressed expression, --- binding, -+- dissociation, ..> indirect effect, -/- lost interaction, ... state change.
- LSP1 -> HRAS group (HRAS, KRAS, NRAS, MRAS, RRAS2, RRAS, 129338629 [KRAS]) (phosphorylation, indirect effect)
- HRAS group -> RAF1
- RAF1 -> RELA (phosphorylation)
- RELA => IL12B; 129342322 [IL1B]
- Calcium cation -> CALM1 group (CALM1, CALM2, CALM3, CALML6, CALML4, 129334948 [CALM], 129335564 [CALM], 129335565 [CALM], 129338701 [CALM])
- CALM1 group -> PPP3CB group (PPP3CB, PPP3CA, PPP3CC, PPP3R1)
- PPP3CB group -> NFATC1 group (NFATC1, NFATC2, NFATC3, NFATC4) (dephosphorylation)
- 129338874 [PYCARD] -> 129345099 [CASP1]
- NFATC1 group => IL10; EGR2/EGR3; PTGS2
- D-Mannose -> 129345963 [CLEC4L_M]/129346313 [CLEC4L_M]/129346604 [CLEC4L_M]
- 129345963 [CLEC4L_M]/129346313 [CLEC4L_M]/129346604 [CLEC4L_M] --- LSP1
- LSP1 --- ARHGEF12
- LSP1 -> SRC (indirect effect)
- ARHGEF12 -> HRAS group; RHOA/129346103 [RHOA]
- RHOA/129346103 [RHOA] -> PAK1 (indirect effect)
- PAK1 -> RAF1 (phosphorylation)
- RAF1 --- KSR1; PLK3
- RELA --- NFKB1
- SRC -> RAF1 (phosphorylation)
- FCER1G --- SYK
- SYK -> CARD9
- CARD9 --- BCL10
- BCL10 --- MALT1
- CBLB -| SYK (ubiquitination)
- SYK -> PLCG2
- SYK --- PTPN11/129345105 [PTPN11]
- SYK -> MAP3K14 (phosphorylation, indirect effect)
- PLCG2 -> D-myo-Inositol 1,4,5-trisphosphate; Diacylglycerol
- D-myo-Inositol 1,4,5-trisphosphate -> ITPR1/ITPR2/ITPR3
- MAP3K14 -> CHUK (phosphorylation)
- CHUK -> NFKB2 (phosphorylation)
- PRKCD -> MAPK3/MAPK1
- PRKCD -> CARD9 (phosphorylation)
- MAPK3/MAPK1 -> Hydrogen peroxide/Hydroxyl radical (indirect effect)
- the complex of CARD9 + BCL10 + MALT1 -> the complex of IKBKG + CHUK/IKBKB; MAPK14 group (MAPK14, MAPK13, 129335412 [P38], 129335413 [P38]); MAPK9/MAPK8/MAPK10; MAPK3/MAPK1
- MAPK3/MAPK1 -> JUN (phosphorylation)
- MAPK9/MAPK8/MAPK10 -> JUN (phosphorylation)
- MAPK14 group -> JUN (phosphorylation)
- the complex of IKBKG + CHUK/IKBKB phosphorylates NFKBIA
- NFKBIA -+- the complex of NFKB1 + RELA
- the complex of CARD9 + BCL10 + MALT1 -> the complex of IKBKG + CHUK/IKBKB; MAPK14 group; MAPK9/MAPK8/MAPK10; MAPK3/MAPK1
- the complex of IKBKG + CHUK/IKBKB phosphorylates NFKBIA
- NFKBIA -+- the complex of NFKB1 + RELA
- IKBKG --- CHUK/IKBKB
- JUN => IL12B
- the complex of NFKB1 + RELA => 129342322 [IL1B]; TNF; IL6; IL12B; IL10
- L-Fucose -> 129345963 [CLEC4L_M]/129346313 [CLEC4L_M]/129346604 [CLEC4L_M]
- LSP1 --- CYLD group (CYLD, 129330554 [CYLD], 129333032 [CYLD], 129338842 [CYLD])
- CYLD group -| BCL3
- MAPKAPK2 -> LSP1 (phosphorylation)
- the complex of NFKB1 + RELA => IL6; IL10; IL12B
- IRF9 --- STAT1
- STAT1 --- STAT2
- the complex of NFKB1 + RELA => IL6; 129342322 [IL1B]; TNF
- the complex of STAT2 + STAT1 + IRF9 => IL17D
- the complex of CARD9 + BCL10 + MALT1 -> the complex of IKBKG + CHUK/IKBKB
- the complex of CARD9 + BCL10 + MALT1 -> PIK3CA group (PIK3CA, PIK3CB, PIK3CD, PIK3R2, PIK3R3, PIK3R1, 129340355 [PIK3CA_B_D]) (indirect effect)
- PIK3CA group -> AKT1/AKT3/AKT2 (indirect effect)
- AKT1/AKT3/AKT2 -> MDM2 (phosphorylation)
- the complex of IKBKG + CHUK/IKBKB phosphorylates NFKBIA
- NFKBIA -+- the complex of NFKB1 + RELA
- MDM2 --- IRF1
- BCL3 --- NFKB1
- the complex of BCL3 + NFKB1 => IL10
- the complex of BCL3 + NFKB1 =| IL6; IL12B
- the complex of MDM2 + IRF1 =| IL12B
- the complex of CARD9 + BCL10 + MALT1 -> the complex of IKBKG + CHUK/IKBKB
- NFKB1 --- RELA
- the complex of NFKB1 + RELA => IL6; IL12B; 129342322 [IL1B]
- NFATC1 group => IL17D

Genes
- PIK3CA (129331860): phosphatidylinositol 4,5-bisphosphate 3-kinase catalytic subunit alpha isoform isoform X1 [K00922; EC 2.7.1.153]
- PIK3CB (129332202): phosphatidylinositol 4,5-bisphosphate 3-kinase catalytic subunit beta isoform isoform X1 [K00922; EC 2.7.1.153]
- 129340355: phosphatidylinositol 4,5-bisphosphate 3-kinase catalytic subunit alpha isoform-like isoform X1 [K00922; EC 2.7.1.153]
- PIK3CD (129345006): phosphatidylinositol 4,5-bisphosphate 3-kinase catalytic subunit delta isoform [K00922; EC 2.7.1.153]
- 129345099: caspase-1-like [K01370; EC 3.4.22.36]
- CALM1 (129324040): calmodulin-1 [K02183]
- CALM2 (129332838): calmodulin-2 [K02183]
- 129334948: calmodulin-A-like [K02183]
- 129335564: uncharacterized protein LOC129335564 [K02183]
- 129335565: calmodulin, flagellar-like [K02183]
- 129338701: calmodulin-1 [K02183]
- CALM3 (129342822): calmodulin-3 isoform X1 [K02183]
- CALML6 (129344686): calmodulin-like protein 6 [K02183]
- CALML4 (129345633): calmodulin-like protein 4 [K02183]
- NFKB1 (129336994): nuclear factor NF-kappa-B p105 subunit [K02580]
- PIK3R2 (129329994): phosphatidylinositol 3-kinase regulatory subunit beta isoform X1 [K02649]
- PIK3R3 (129331257): phosphatidylinositol 3-kinase regulatory subunit gamma [K02649]
- PIK3R1 (129334239): phosphatidylinositol 3-kinase regulatory subunit alpha isoform X1 [K02649]
- HRAS (129324311): GTPase HRas [K02833]
- TNF (129328847): tumor necrosis factor [K03156]
- PPP3CB (129331903): serine/threonine-protein phosphatase 2B catalytic subunit beta isoform isoform X1 [K04348; EC 3.1.3.16]
- PPP3CA (129336652): protein phosphatase 3 catalytic subunit alpha isoform X1 [K04348; EC 3.1.3.16]
- PPP3CC (129341996): serine/threonine-protein phosphatase 2B catalytic subunit gamma isoform isoform X1 [K04348; EC 3.1.3.16]
- RAF1 (129328096): RAF proto-oncogene serine/threonine-protein kinase isoform X1 [K04366; EC 2.7.11.1]
- MAPK3 (129338355): mitogen-activated protein kinase 3 [K04371; EC 2.7.11.24]
- MAPK1 (129341079): mitogen-activated protein kinase 1 [K04371; EC 2.7.11.24]
- PAK1 (129326009): serine/threonine-protein kinase PAK 1 isoform X1 [K04409; EC 2.7.11.1]
- MAPK9 (129328129): mitogen-activated protein kinase 9 [K04440; EC 2.7.11.24]
- MAPK8 (129331890): mitogen-activated protein kinase 8 isoform X1 [K04440; EC 2.7.11.24]
- MAPK10 (129336678): mitogen-activated protein kinase 10 isoform X1 [K04440; EC 2.7.11.24]
- MAPK14 (129329834): mitogen-activated protein kinase 14 isoform X1 [K04441; EC 2.7.11.24]
- MAPK13 (129330113): mitogen-activated protein kinase 13 [K04441; EC 2.7.11.24]
- 129335412: mitogen-activated protein kinase 11-like isoform X1 [K04441; EC 2.7.11.24]
- 129335413: mitogen-activated protein kinase 12-like isoform X1 [K04441; EC 2.7.11.24]
- MAPKAPK2 (129331073): MAP kinase-activated protein kinase 2 [K04443; EC 2.7.11.1]
- NFATC1 (129333326): nuclear factor of activated T-cells, cytoplasmic 1 [K04446]
- JUN (129329820): transcription factor Jun [K04448]
- AKT1 (129323978): RAC-alpha serine/threonine-protein kinase [K04456; EC 2.7.11.1]
- AKT3 (129329530): RAC-gamma serine/threonine-protein kinase [K04456; EC 2.7.11.1]
- AKT2 (129342846): RAC-beta serine/threonine-protein kinase [K04456; EC 2.7.11.1]
- MAP3K14 (129338210): mitogen-activated protein kinase kinase kinase 14 [K04466; EC 2.7.11.25]
- CHUK (129332264): inhibitor of nuclear factor kappa-B kinase subunit alpha [K04467; EC 2.7.11.10]
- NFKB2 (129331861): nuclear factor of kappa light polypeptide gene enhancer in B-cells 2 [K04469]
- RHOA (129327313): transforming protein RhoA [K04513]
- 129346103: transforming protein RhoA-like [K04513]
- 129342322: interleukin 1 beta [K04519]
- IRF9 (129340727): interferon regulatory factor 9 [K04693]
- NFKBIA (129324997): NF-kappa-B inhibitor alpha [K04734]
- RELA (129336549): transcription factor p65 [K04735]
- ITPR1 (129327369): inositol 1,4,5-triphosphate receptor type 1 [K04958]
- ITPR2 (129335399): inositol 1,4,5-triphosphate receptor type 2 [K04959]
- ITPR3 (129330751): inositol 1,4,5-triphosphate receptor type 3 [K04960]
- IL6 (129337334): interleukin-6 [K05405]
- IL12B (129327588): interleukin-12 subunit beta [K05425]
- IL10 (129330396): interleukin-10 [K05443]
- IL17D (129326480): interleukin 17D [K05492]
- SRC (129329995): proto-oncogene tyrosine-protein kinase Src [K05704; EC 2.7.10.2]
- SYK (129334283): tyrosine-protein kinase SYK isoform X1 [K05855; EC 2.7.10.2]
- PLCG2 (129343968): 1-phosphatidylinositol 4,5-bisphosphate phosphodiesterase gamma-2 [K05859; EC 3.1.4.11]
- PRKCD (129328205): protein kinase C delta type isoform X1 [K06068; EC 2.7.11.13]
- PPP3R1 (129342092): serine/threonine-protein phosphatase 2B regulatory subunit [K06268]
- 129345963: hepatic lectin-like [K06563]
- 129346313: hepatic lectin-like [K06563]
- 129346604: hepatic lectin-like [K06563]
- MDM2 (129335652): E3 ubiquitin-protein ligase Mdm2 isoform X1 [K06643; EC 2.3.2.27]
- IKBKB (129342159): inhibitor of nuclear factor kappa-B kinase subunit beta [K07209; EC 2.7.11.10]
- IKBKG (129345981): NF-kappa-B essential modulator isoform X1 [K07210]
- PTPN11 (129341211): tyrosine-protein phosphatase non-receptor type 11 [K07293; EC 3.1.3.48]
- 129345105: tyrosine-protein phosphatase non-receptor type 11-like [K07293; EC 3.1.3.48]
- BCL10 (129330992): B-cell CLL/lymphoma 10 [K07368]
- MALT1 (129334348): mucosa-associated lymphoid tissue lymphoma translocation protein 1 isoform X1 [K07369; EC 3.4.22.-]
- ARHGEF12 (129342686): rho guanine nucleotide exchange factor 12 isoform X1 [K07532]
- KRAS (129336091): GTPase KRas isoform X1 [K07827]
- 129338629: GTPase HRas-like [K07827]
- NRAS (129330049): GTPase NRas [K07828]
- RRAS2 (129325103): ras-related protein R-Ras2 isoform X1 [K07830]
- RRAS (129338962): ras-related protein R-Ras [K07830]
- MRAS (129324250): ras-related protein M-Ras [K07831]
- FCER1G (129337921): high affinity immunoglobulin epsilon receptor subunit gamma isoform X1 [K07983]
- 129330554: ubiquitin carboxyl-terminal hydrolase CYLD-like [K08601; EC 3.4.19.12]
- 129333032: ubiquitin carboxyl-terminal hydrolase CYLD-like [K08601; EC 3.4.19.12]
- 129338842: ubiquitin carboxyl-terminal hydrolase CYLD-like [K08601; EC 3.4.19.12]
- CYLD (129344033): ubiquitin carboxyl-terminal hydrolase CYLD isoform X1 [K08601; EC 3.4.19.12]
- PLK3 (129331183): serine/threonine-protein kinase PLK3 [K08862; EC 2.7.11.21]
- BCL3 (129343541): B-cell CLL/lymphoma 3 protein [K09258]
- IRF1 (129328401): interferon regulatory factor 1 [K09444]
- STAT1 (129323801): signal transducer and activator of transcription 1-alpha/beta isoform X1 [K11220]
- STAT2 (129328133): signal transducer and activator of transcription 2 isoform X1 [K11221]
- PTGS2 (129331394): prostaglandin G/H synthase 2 [K11987; EC 1.14.99.1]
- EGR2 (129332633): early growth response protein 2 [K12496]
- EGR3 (129342225): early growth response protein 3 [K12497]
- CARD9 (129341934): caspase recruitment domain-containing protein 9 isoform X1 [K12794]
- 129338874: apoptosis-associated speck-like protein containing a CARD [K12799]
- LSP1 (129323920): lymphocyte-specific protein 1 [K14957]
- KSR1 (129344606): kinase suppressor of Ras 1 [K14958]
- NFATC2 (129330422): nuclear factor of activated T-cells, cytoplasmic 2 [K17332]
- NFATC3 (129343937): nuclear factor of activated T-cells, cytoplasmic 3 [K17333]
- NFATC4 (129338764): nuclear factor of activated T-cells, cytoplasmic 4 [K17334]
- CBLB (129325718): E3 ubiquitin-protein ligase CBL-B [K22517; EC 2.3.2.27]

The pathway described above: C-type lectin receptor signaling pathway - Eublepharis macularius (Leopard gecko)
KEGG pathway emc04625
Class: Organismal Systems > Immune system
